Hydrolases: acting on acid anhydrides (EC 3.6) in the metabolic network seed_Seed99287_1 of Salmonella typhimurium (strain LT2 / SGSC1412 / ATCC 700720)

- guanosine 3'-diphosphate 5'-triphosphate 5'-phosphohydrolase (rxn02449): guanosine 3'-diphosphate 5'-triphosphate + H2O => guanosine 3',5'-bis(diphosphate) + H(+) + phosphate [cytoplasm]. Genes: peg.3778. EC 3.6.1.40
- diphosphate phosphohydrolase (rxn00001): diphosphate + H2O => H(+) + 2 phosphate [cytoplasm]. Genes: peg.4248. EC 3.6.1.1
- 2'-Deoxyguanosine 5'-triphosphate diphosphohydrolase (rxn01351): dGTP + H2O => diphosphate + H(+) + dGMP [cytoplasm]. Genes: peg.2850. EC 3.6.1.55, 3.6.1.8
- 2'-Deoxyinosine-5'-triphosphate pyrophosphohydrolase (rxn02518): dITP + H2O => diphosphate + dIMP + H(+) [cytoplasm]. Genes: peg.2850. EC 3.6.1.66, 3.6.1.9
- Phosphoribosyl-ATP pyrophosphohydrolase (rxn02834): 1-(5-phospho-beta-D-ribosyl)-ATP + H2O => diphosphate + H(+) + 1-(5-phospho-beta-D-ribosyl)-5'-AMP [cytoplasm]. Genes: peg.2003. EC 3.6.1.31
- UDP-2,3-bis[(3R)-3-hydroxymyristoyl]-alpha-D-glucosamine 2,3-bis[(3R)-3-hydroxymyristoyl]-beta-D-glucosaminyl 1-phosphate phosphohydrolase (rxn03130): UDP-2-N,3-O-bis[(3R)-3-hydroxytetradecanoyl]-alpha-D-glucosamine + H2O => UMP + 2 H(+) + 2-N,3-O-bis[(3R)-3-hydroxytetradecanoyl]-alpha-D-glucosaminyl 1-phosphate [cytoplasm]. Genes: peg.520. EC 3.6.1.54
- UDP-glucose glucophosphohydrolase (rxn00212): UDP-alpha-D-glucose + H2O => UMP + alpha-D-glucose 1-phosphate + 2 H(+) [cytoplasm]. Genes: peg.479. EC 3.6.1.45, 3.6.1.8, 3.6.1.9
- ATP phosphohydrolase (rxn00062): ATP + H2O => ADP + H(+) + phosphate [cytoplasm]. EC 3.6.4.13, 5.6.2.4, 3.6.4.12, 5.6.2.3
- CDP-Diacylglycerol pyrophostatase (n-C14:0) (rxn08200): CDP-1,2-ditetradecanoylglycerol + H2O => CMP + 1,2-ditetradecanoyl-sn-glycerol 3-phosphate [cytoplasm]. Genes: peg.3918. EC 3.6.1.26
- CDP-Diacylglycerol pyrophostatase (n-C14:1) (rxn08201): CDP-1,2-ditetradec-7-enoylglycerol + H2O => CMP + 1,2-ditetradec-7-enoyl-sn-glycerol 3-phosphate [cytoplasm]. Genes: peg.3918. EC 3.6.1.26
- CDP-Diacylglycerol pyrophostatase (n-C16:0) (rxn08202): CDP-1,2-dihexadecanoylglycerol + H2O => CMP + 1,2-dihexadecanoyl-sn-glycerol 3-phosphate [cytoplasm]. Genes: peg.3918. EC 3.6.1.26
- CDP-Diacylglycerol pyrophostatase (n-C16:1) (rxn08203): CDP-1,2-dihexadec-9-enoylglycerol + H2O => CMP + 1,2-dihexadec-9-enoyl-sn-glycerol 3-phosphate [cytoplasm]. Genes: peg.3918. EC 3.6.1.26
- CDP-Diacylglycerol pyrophostatase (n-C18:0) (rxn08204): 1,2-dioctadecanoyl-sn-glycero-3-cytidine 5'-diphosphate + H2O => CMP + 1,2-dioctadecanoyl-sn-glycerol 3-phosphate [cytoplasm]. Genes: peg.3918. EC 3.6.1.26
- CDP-Diacylglycerol pyrophostatase (n-C18:1) (rxn08205): CDP-1,2-dioctadec-11-enoylglycerol + H2O => CMP + 1,2-dioctadec-11-enoyl-sn-glycerol 3-phosphate [cytoplasm]. Genes: peg.3918. EC 3.6.1.26
- XTP pyrophosphohydrolase (rxn01962): XTP + H2O => XMP + diphosphate + H(+) [cytoplasm]. Genes: peg.2850. EC 3.6.1.66, 3.6.1.9
- GTP diphosphohydrolase (diphosphate-forming) (rxn00301): GTP + H2O => GMP + diphosphate + H(+) [cytoplasm]. Genes: peg.2850. EC 3.6.1.55, 3.6.1.9, 3.6.1.8
- Uridine triphosphate pyrophosphohydrolase (rxn00463): UTP + H2O => diphosphate + UMP + H(+) [cytoplasm]. Genes: peg.2850. EC 3.6.1.9
- Inosine 5'-triphosphate pyrophosphohydrolase (rxn00514): ITP + H2O => IMP + diphosphate + H(+) [cytoplasm]. Genes: peg.2850. EC 3.6.1.66, 3.6.1.9
- P1,P4-bis(5'-adenosyl)-tetraphosphate nucleotidebisphosphohydrolase (rxn00095): P(1),P(4)-bis(5'-adenosyl) tetraphosphate + H2O => 2 ADP + 2 H(+) [cytoplasm]. Genes: peg.87. EC 3.6.1.41
- CDP-Diacylglycerol pyrophostatase (n-C12:0) (rxn08199): CDP-1,2-didodecanoylglycerol + H2O => CMP + H(+) + 1,2-didodecanoyl-sn-glycerol 3-phosphate [cytoplasm]. Genes: peg.3918. EC 3.6.1.26
- undecaprenyl-diphosphate phosphohydrolase (rxn03901): di-trans,octa-cis-undecaprenyl diphosphate + H2O => all-trans-undecaprenyl phosphate + H(+) + phosphate [cytoplasm]. Genes: peg.3096. EC 3.6.1.27
- ADP-ribose ribophosphohydrolase (rxn00775): ADP-beta-D-ribose + H2O => alpha-D-ribofuranose 5-phosphate + AMP + 2 H(+) [cytoplasm]. Genes: peg.3076. EC 3.6.1.13, 3.6.1.53
- R04638 (rxn03173): 7,8-Dihydroneopterin 3'-triphosphate + H2O => diphosphate + Dihydroneopterin phosphate + 2 H(+) [cytoplasm]. Genes: peg.1840. EC 3.6.1.67
- 3-Phospho-D-glyceroyl phosphate phosphohydrolase (rxn01103): (2R)-3-phospho-glyceroyl phosphate + H2O => H(+) + (2R)-3-phosphoglycerate + phosphate [cytoplasm]. Genes: peg.1050. EC 3.6.1.7
- Acetyl phosphate phosphohydrolase (rxn00227): acetyl phosphate + H2O => H(+) + acetate + phosphate [cytoplasm]. Genes: peg.1050. EC 3.6.1.7
- dUTP nucleotidohydrolase (rxn01519): dUTP + H2O => diphosphate + H(+) + dUMP [cytoplasm]. Genes: peg.2850 or peg.3607. EC 3.6.1.23
